Helicobacter pylori F63
=======================

Carbohydrate-active enzymes of this genome, by CAZy family (locus or protein name [GenBank protein]).
Taxonomy ID: 210
Lineage: cellular organisms; Bacteria; Pseudomonadati; Campylobacterota; Epsilonproteobacteria; Campylobacterales; Helicobacteraceae; Helicobacter
Glycoside Hydrolases (GH) in 4 proteins; GlycosylTransferases (GT) in 29 proteins; Carbohydrate Esterases (CE) in 1 proteins; Carbohydrate-Binding Modules (CBM) in 1 proteins

GH23 (1): HPF63_0715 [BAW57895.1]
GH23+CBM50 (1): HPF63_1502 [BAW58688.1]
GH24 (1): HPF63_0368 (fragment) [BAW57546.1]
GH33 (1): neuraminidase [BAW57973.1]
GT2 (1): HPF63_0137 [BAW57313.1]
GT4 (1): HPF63_0989 (CapJ) [BAW58173.1]
GT8 (6): HPF63_0238 (RfaJ) (fragment) [BAW57415.1]; HPF63_0185 [BAW57362.1]; HPF63_0239 (fragment) [BAW57416.1]; HPF63_1059 [BAW58243.1]; HPF63_1322 [BAW58507.1]; HPF63_1058 [BAW58242.1]
GT9 (4): HPF63_1143 [BAW58328.1]; HPF63_0484 [BAW57663.1]; HPF63_1233 [BAW58418.1]; HPF63_0310 (WaaC) [BAW57488.1]
GT10 (2): HPF63_1030 [BAW58214.1]; HPF63_0709 [BAW57888.1]
GT11 (2): HPF63_0145 (fragment) [BAW57322.1]; HPF63_0145 (fragment) [BAW57321.1]
GT19 (1): HPF63_0507 [BAW57686.1]
GT25 (4): HPF63_0543 [BAW57722.1]; HPF63_0754 [BAW57935.1]; HPF63_0741 (fragment) [BAW57922.1]; HPF63_0564 [BAW57743.1]
GT28 (1): HPF63_1106 (MurG) [BAW58290.1]
GT30 (1): HPF63_0952 [BAW58136.1]
GT51 (1): HPF63_0774 [BAW57955.1]
GT82 (1): HPF63_0249 (fragment) [BAW57426.1]
GT119 (2): HPF63_0626 (MreB) [BAW57805.1]; HPF63_1491 [BAW58677.1]
GT121 (1): HPF63_0435 [BAW57613.1]
GTnc (1): HPF63_0356 (fragment) [BAW57534.1]
CE11 (1): HPF63_0421 (LpxC) [BAW57599.1]